Organism: Beta vulgaris
Source: MapMan bin assignment (PLAZA 5.0)

Genes assigned to this bin (1):
- EL10As4g23419

MapMan bin: Protein biosynthesis > ribosome biogenesis > rRNA biosynthesis > post-transcriptional rRNA modification > methylation > C/D small nucleolar ribonucleoprotein (snoRNP) rRNA methylation complex > snoRNP scaffold component Nop56
Identifier: 17.1.1.2.1.5.2
Parent bin: Protein biosynthesis > ribosome biogenesis > rRNA biosynthesis > post-transcriptional rRNA modification > methylation > C/D small nucleolar ribonucleoprotein (snoRNP) rRNA methylation complex
